Organism: Saccharum spontaneum
Source: WildsugarcaneCyc enzyme list, placed on PMN pathways by enzyme name (computationally predicted pathway/genome database)

Reactions in order:
1. L-quinate + (E)-4-coumaroyl-CoA => trans-5-O-(4-coumaroyl)-D-quinate + coenzyme A (EC 2.3.1.133)
   enzyme: hydroxycinnamoyl-CoA quinate hydroxycinnamoyltransferase, encoded by SSPON.06G0005590-1A, SSPON.06G0005590-3C, SSPON.06G0005590-4D
2. shikimate + (E)-4-coumaroyl-CoA => 4-coumaroylshikimate + coenzyme A (EC 2.3.1.133)
   enzyme: shikimate O-hydroxycinnamoyltransferase, encoded by SSPON.02G0054640-2D, SSPON.04G0001680-4D, SSPON.04G0008450-3D, SSPON.03G0020600-1A, SSPON.03G0020640-1P, SSPON.03G0020640-2P, SSPON.01G0037680-1B, SSPON.06G0034640-1D, SSPON.01G0012220-2B, SSPON.02G0014530-1A, SSPON.02G0016600-1A, SSPON.03G0035760-1B, SSPON.05G0032230-1C, SSPON.05G0032230-2D, SSPON.02G0014530-2B, SSPON.01G0012200-2C, SSPON.06G0004560-1A, SSPON.08G0004700-1A, SSPON.06G0004560-2B, SSPON.08G0012740-1A, SSPON.08G0012740-1T, SSPON.06G0026950-1B, SSPON.06G0004560-3C, SSPON.08G0012740-2B, SSPON.03G0020630-2D, SSPON.03G0035760-2T, SSPON.06G0026950-2C, SSPON.08G0004700-2C, SSPON.03G0046970-1D, SSPON.06G0004560-4D, SSPON.04G0001680-1A, SSPON.08G0012740-3C, SSPON.08G0012740-3T, SSPON.08G0027580-1C, SSPON.04G0008450-1A, SSPON.08G0012740-2P, SSPON.08G0012740-3P, SSPON.08G0012740-4D, SSPON.02G0014530-4D, SSPON.04G0001680-2B, SSPON.02G0016600-2D, SSPON.04G0008450-2B, SSPON.04G0001680-3C, SSPON.04G0007080-3C
3. 4-coumaroylshikimate + NADPH + dioxygen + H+ => 5-O-caffeoylshikimate + NADP+ + H2O (EC 1.14.13.36)
   enzyme: p-coumaroyl ester 3'-hydroxylase, encoded by SSPON.03G0004210-1A, SSPON.01G0043010-1T, SSPON.03G0004210-2B, SSPON.03G0004210-1P, SSPON.01G0043010-1B, SSPON.03G0004210-2P, SSPON.03G0004210-3P, SSPON.03G0004210-3C, SSPON.03G0004210-4P, SSPON.01G0040520-2C, SSPON.03G0004210-4D
4. 5-O-caffeoylshikimate + coenzyme A => (E)-caffeoyl-CoA + shikimate (EC 2.3.1)
   enzyme: caffeoyl-CoA:shikimate O-(hydroxycinnamoyl)transferase, encoded by SSPON.01G0017790-3C, SSPON.03G0002420-1A, SSPON.03G0002420-2B, SSPON.02G0014540-1A, SSPON.03G0002420-1P, SSPON.01G0017790-2B, SSPON.03G0002420-2P, SSPON.02G0029840-1A, SSPON.03G0002420-3C, SSPON.02G0014540-2C, SSPON.08G0024490-1B, SSPON.08G0024490-1T, SSPON.08G0024490-2D
5. H+ + trans-5-O-(4-coumaroyl)-D-quinate + dioxygen + NADPH => chlorogenate + H2O + NADP+ (EC 1.14.13.36)
   enzyme: trans-5-O-(4-coumaroyl)-D-quinate,NADPH:oxygen oxidoreductase (3-hydroxylating), encoded by SSPON.03G0004210-1A, SSPON.01G0043010-1T, SSPON.03G0004210-2B, SSPON.03G0004210-1P, SSPON.01G0043010-1B, SSPON.03G0004210-2P, SSPON.03G0004210-3P, SSPON.03G0004210-3C, SSPON.03G0004210-4P, SSPON.02G0003770-1P, SSPON.03G0004210-4D
   follows step 1
6. chlorogenate + coenzyme A <=> (E)-caffeoyl-CoA + L-quinate (EC 2.3.1)
   no enzyme is linked to this step in the database
7. S-adenosyl-L-methionine + (E)-caffeoyl-CoA => H+ + feruloyl-CoA + S-adenosyl-L-homocysteine (EC 2.1.1.104)
   enzyme: caffeoyl-CoA O-methyltransferase, encoded by SSPON.06G0011200-3D, SSPON.02G0012120-1A, SSPON.06G0000920-1A, SSPON.06G0001170-1A, SSPON.06G0001170-1P, SSPON.06G0011200-1A, SSPON.06G0000920-2B, SSPON.06G0001170-2B, SSPON.06G0019370-1B, SSPON.06G0019410-1B, SSPON.08G0013970-1A, SSPON.06G0011200-2B, SSPON.06G0000920-3C, SSPON.06G0001170-3C, SSPON.02G0012120-2C, SSPON.08G0013970-2B, SSPON.06G0000920-4D, SSPON.06G0019370-3D, SSPON.08G0013970-3D, SSPON.02G0012120-3D, SSPON.06G0019370-2C
   follows step 4

Genes (93): SSPON.06G0005590-1A, SSPON.06G0005590-3C, SSPON.06G0005590-4D, SSPON.02G0054640-2D, SSPON.04G0001680-4D, SSPON.04G0008450-3D, SSPON.03G0020600-1A, SSPON.03G0020640-1P, SSPON.03G0020640-2P, SSPON.01G0037680-1B, SSPON.06G0034640-1D, SSPON.01G0012220-2B, SSPON.02G0014530-1A, SSPON.02G0016600-1A, SSPON.03G0035760-1B, SSPON.05G0032230-1C, SSPON.05G0032230-2D, SSPON.02G0014530-2B, SSPON.01G0012200-2C, SSPON.06G0004560-1A, SSPON.08G0004700-1A, SSPON.06G0004560-2B, SSPON.08G0012740-1A, SSPON.08G0012740-1T, SSPON.06G0026950-1B, SSPON.06G0004560-3C, SSPON.08G0012740-2B, SSPON.03G0020630-2D, SSPON.03G0035760-2T, SSPON.06G0026950-2C, SSPON.08G0004700-2C, SSPON.03G0046970-1D, SSPON.06G0004560-4D, SSPON.04G0001680-1A, SSPON.08G0012740-3C, SSPON.08G0012740-3T, SSPON.08G0027580-1C, SSPON.04G0008450-1A, SSPON.08G0012740-2P, SSPON.08G0012740-3P, SSPON.08G0012740-4D, SSPON.02G0014530-4D, SSPON.04G0001680-2B, SSPON.02G0016600-2D, SSPON.04G0008450-2B, SSPON.04G0001680-3C, SSPON.04G0007080-3C, SSPON.03G0004210-1A, SSPON.01G0043010-1T, SSPON.03G0004210-2B, SSPON.03G0004210-1P, SSPON.01G0043010-1B, SSPON.03G0004210-2P, SSPON.03G0004210-3P, SSPON.03G0004210-3C, SSPON.03G0004210-4P, SSPON.01G0040520-2C, SSPON.03G0004210-4D, SSPON.01G0017790-3C, SSPON.03G0002420-1A, SSPON.03G0002420-2B, SSPON.02G0014540-1A, SSPON.03G0002420-1P, SSPON.01G0017790-2B, SSPON.03G0002420-2P, SSPON.02G0029840-1A, SSPON.03G0002420-3C, SSPON.02G0014540-2C, SSPON.08G0024490-1B, SSPON.08G0024490-1T, SSPON.08G0024490-2D, SSPON.02G0003770-1P, SSPON.06G0011200-3D, SSPON.02G0012120-1A, SSPON.06G0000920-1A, SSPON.06G0001170-1A, SSPON.06G0001170-1P, SSPON.06G0011200-1A, SSPON.06G0000920-2B, SSPON.06G0001170-2B, SSPON.06G0019370-1B, SSPON.06G0019410-1B, SSPON.08G0013970-1A, SSPON.06G0011200-2B, SSPON.06G0000920-3C, SSPON.06G0001170-3C, SSPON.02G0012120-2C, SSPON.08G0013970-2B, SSPON.06G0000920-4D, SSPON.06G0019370-3D, SSPON.08G0013970-3D, SSPON.02G0012120-3D, SSPON.06G0019370-2C

The pathway described above is: chlorogenic acid biosynthesis I

Identifier: PWY-6039
Pathway class: Cinnamate Biosynthesis
Linked pathways: (E)-4-coumaroyl-CoA -> phenylpropanoid biosynthesis, initial reactions
Evidence in the reference record: computational

Summary (from the reference record of this pathway):
Chlorogenic acids (CGAs) are a group of soluble phenolic compounds that are produced by a variety of plants, including Coffea canephora (robusta coffee). CGAs include esters formed between certain hydroxycinnamic acids and quinate or its derivative shikimate. The most common CGA compound is 5-caffeoylquinate (5-CQA) [PMID 17333503]. Other main groups of CGAs identified in green coffee beans include other CQA isomers, as well as dicaffeoylquinic and feruloylquinic acid isomers [PMID 12861362]. CGAs fulfil various physiological roles in plants. For example, they are known to be involved in the protection of plants from abiotic stresses such as UV damage and in increased resistance to bacterial infections [PMID 15107863]. Biosynthesis of 5-CQA can be catalyzed by the cytochrome P450 enzyme, CYP98A36. However, that enzyme can only hydroxylate the chlorogenic acid precursor 4-coumaroyl quinate. Another enzyme, CYP98A35, is able to metabolize both 4-coumaroyl quinate and 4-coumaroylshikimate with the same efficiency. CGA biosynthesis and accumulation occurred mainly in the shoot tip and in the phloem of the vascular bundles. The biosynthetic activity of chlorogenic acids was clearly reduced in ripening and ripe seeds, especially in Coffea canephora [PMID 18069248]. An alternate pathway for CGA biosynthesis is described in chlorogenic acid biosynthesis II.
